MapMan bin: Protein biosynthesis > ribosome biogenesis > small ribosomal subunit (SSU) > SSU processome > pre-40S ribosomal subunit nuclear assembly > assembly factor (Rrp9/YAO1)
Species: Amborella trichopoda
Database: MapMan bin assignment (PLAZA 5.0)
Identifier: 17.1.3.2.1.8
Parent bin: Protein biosynthesis > ribosome biogenesis > small ribosomal subunit (SSU) > SSU processome > pre-40S ribosomal subunit nuclear assembly

Genes assigned to this bin (1):
- ATR0165G031
